UDP-alpha-D-glucuronate biosynthesis in Propionimicrobium lymphophilum ACS-093-V-SCH5

Class: Nucleotide-sugar biosynthesis. Proteins placed by automatic annotation (unreviewed entries).

Sub-pathway: UDP-alpha-D-glucuronate from UDP-alpha-D-glucose
Step 1 of 1: UDP-glucose 6-dehydrogenase (EC 1.1.1.22). Genes: HMPREF9306_00292 (S2W6K1)
  UDP-alpha-D-glucose + 2 NAD(+) + H2O = UDP-alpha-D-glucuronate + 2 NADH + 3 H(+) [RHEA:23596]
